One subsystem of EMBL GEMs Monashia flava MUSC 78, a genome-scale metabolic model of Monashia flava MUSC 78: 6 reactions and 6 genes.
The model file names no subsystems; reactions are grouped by the subsystem or pathway that their identifiers have in BiGG, VMH, KEGG or MetaCyc, so a group may be only a fragment of its pathway.

1. Benzyl alcohol dehydrogenase, EC 1.1.1.90
   NAD+ + Benzyl alcohol <-> H+ + NADH + Benzaldehyde  (cytosol)
   Genes: WP_076264051.1

2. Benzaldehyde dehydrogenase, EC 1.2.1.29
   H2O + NAD+ + Benzaldehyde -> 2 H+ + NADH + Benzoate  (cytosol)
   Genes: WP_076258920.1

3. Succinyl:benzoate CoA transferase
   4 H+ + Succinyl-CoA + Benzoate <-> Succinate + Benzoyl-CoA  (cytosol)
   Genes: WP_076260511.1

4. Succinyl:4-hydroxybenzoate CoA transferase
   4-Hydroxybenzoate + Succinyl-CoA <-> Succinate + 4 hydroxybenoyl CoA  (cytosol)
   Genes: WP_076260511.1

5. 4-hydroxybenzoylCoA reducatse
   6 H+ + 4 hydroxybenoyl CoA + Ferredoxin (reduced form 4:2) -> H2O + Benzoyl-CoA + Ferredoxin (oxidized form 4:2)  (cytosol)
   Genes: WP_076260100.1 and WP_076260779.1 and WP_076261566.1

6. VNDH 2, EC 1.2.1.64
   H2O + NAD+ + 4-Hydroxybenzaldehyde -> 4-Hydroxybenzoate + 2 H+ + NADH  (cytosol)
   Genes: WP_076258920.1

Genes: WP_076260100.1, WP_076260779.1, WP_076261566.1, WP_076264051.1, WP_076258920.1, WP_076260511.1

Subsystem: Aromatic Compound degradation